Organism: Eudyptes chrysocome. Proteins placed by automatic annotation (unreviewed entries).

Member: L-serine-phosphatidylethanolamine phosphatidyltransferase (EC 2.7.8.29). Genes: PTDSS1_1 (FQV12_0012885, A0A8J4KJC9)
  a 1,2-diacyl-sn-glycero-3-phosphoethanolamine + L-serine = a 1,2-diacyl-sn-glycero-3-phospho-L-serine + ethanolamine [RHEA:27606]
  1-octadecanoyl-2-(4Z,7Z,10Z,13Z,16Z,19Z-docosahexaenoyl)-sn-glycero-3-phosphoethanolamine + L-serine = 1-octadecanoyl-2-(4Z,7Z,10Z,13Z,16Z,19Z-docosahexaenoyl)-sn-glycero-3-phosphoserine + ethanolamine [RHEA:41492]
  1-hexadecanoyl-2-(4Z,7Z,10Z,13Z,16Z,19Z-docosahexaenoyl)-sn-glycero-3-phosphoethanolamine + L-serine = 1-hexadecanoyl-2-(4Z,7Z,10Z,13Z,16Z,19Z-docosahexaenoyl)-sn-glycero-3-phosphoserine + ethanolamine [RHEA:41488]
  1-(1Z-octadecenyl)-2-(5Z,8Z,11Z,14Z- eicosatetraenoyl)-sn-glycero-3-phosphoethanolamine + L-serine = 1-(1Z-octadecenyl)-2-(5Z,8Z,11Z,14Z-eicosatetraenoyl)-sn-glycero-3-phospho-L-serine + ethanolamine [RHEA:41604]
  1-(1Z-octadecenyl)-2-(9Z-octadecenoyl)-sn-glycero-3-phosphoethanolamine + L-serine = 1-(1Z-octadecenyl)-2-(9Z-octadecenoyl)-sn-glycero-3-phospho-L-serine + ethanolamine [RHEA:41600]
  1-octadecanoyl-2-(9Z-octadecenoyl)-sn-glycero-3-phosphoethanolamine + L-serine = 1-octadecanoyl-2-(9Z-octadecenoyl)-sn-glycero-3-phospho-L-serine + ethanolamine [RHEA:40795]
  1-(1Z-octadecenyl)-2-(4Z,7Z,10Z,13Z,16Z,19Z-docosahexaenoyl)-sn-glycero-3-phosphoethanolamine + L-serine = 1-(1Z-octadecenyl)-2-(4Z,7Z,10Z,13Z,16Z,19Z-docosahexaenoyl)-sn-glycero-3-phospho-L-serine + ethanolamine [RHEA:41496]
  1-hexadecanoyl-2-(9Z-octadecenoyl)-sn-glycero-3-phosphoethanolamine + L-serine = 1-hexadecanoyl-2-(9Z-octadecenoyl)-sn-glycero-3-phospho-L-serine + ethanolamine [RHEA:41484]
  1-octadecanoyl-2-(5Z,8Z,11Z,14Z)-eicosatetraenoyl-sn-glycero-3-phosphoethanolamine + L-serine = 1-octadecanoyl-2-(5Z,8Z,11Z,14Z)-eicosatetraenoyl-sn-glycero-3-phosphoserine + ethanolamine [RHEA:41500]
Member: L-serine-phosphatidylethanolamine phosphatidyltransferase (EC 2.7.8.29). Genes: PTDSS1_0 (FQV12_0010647, A0A8J4KS73)
  a 1,2-diacyl-sn-glycero-3-phosphoethanolamine + L-serine = a 1,2-diacyl-sn-glycero-3-phospho-L-serine + ethanolamine [RHEA:27606]
  a 1,2-diacyl-sn-glycero-3-phosphocholine + L-serine = a 1,2-diacyl-sn-glycero-3-phospho-L-serine + choline [RHEA:45088]

Pathway: phosphatidylserine biosynthesis (phospholipid metabolism) in Eudyptes chrysocome.
